Organism: Setaria italica. PlantSEED functional roles with their genes and reactions; genes were assigned by protein similarity to curated Arabidopsis enzymes.

Hexokinase (EC 2.7.1.1)
  genes: Si024585m, Si001164m, Si001323m, Si001129m, Si021809m, Si021993m
  ATP + beta-D-Glucose <=> ADP + H+ + beta-D-Glucose 6-phosphate
  ATP + MANNOSE <=> ADP + H+ + D-mannose-6-phosphate
  ATP + alpha-D-Galactose <=> ADP + H+ + D-Galactose 1-phosphate
  ATP + alpha-D-Glucose <=> ADP + H+ + alpha-D-Glucose 6-phosphate
  ATP + beta-D-Fructose <=> ADP + H+ + beta-D-Fructose 6-phosphate
1,4-alpha-glucan phosphorylase (EC 2.4.1.1)
  genes: Si034019m, Si000306m
  Phosphate => Glucose-1-phosphate
Phosphoglucomutase (EC 5.4.2.2)
  genes: Si034613m, Si034762m
  Glucose-1-phosphate <=> alpha-D-Glucose 6-phosphate
Beta-amylase (EC 3.2.1.2)
  genes: Si016592m, Si028957m, Si034983m, Si000924m, Si029378m, Si033152m, Si012980m, Si034947m, Si032033m, Si034946m, Si035044m
  H2O + CPD-13198 <=> Maltose + Amylopectin
  H2O => Maltose
  H2O => alpha-Maltose
  H2O + CPD-13198 <=> Maltose + Branched-Unphos-Amylopectin-Tails
Starch, water dikinase (EC 2.7.9.4)
  genes: Si019446m, Si005690m
  H2O + ATP + Starch <=> Phosphate + AMP + 6-Phosphogluco-Amylopectins
Phosphoglucan, water dikinase (EC 2.7.9.5)
  genes: Si016423m
  H2O + ATP + 6-Phosphogluco-Amylopectins <=> Phosphate + AMP + 6-Phosphoglc-3-Phosphoglc-Amylopectins
4-alpha-glucanotransferase (amylomaltase) (EC 2.4.1.25)
  genes: Si028839m, Si034110m, Si029329m
  alpha-D-Glucose + Long-linear-glucans <=> 2 Short-glucans
  D-Glucose => Amylotriose
Alpha-amylase (EC 3.2.1.1)
  genes: Si006461m, Si027629m, Si032583m, Si013704m, Si013789m, Si013755m, Si033083m, Si022119m, Si029874m, Si017283m, Si029876m, Si029873m, Si006474m, Si008671m, Si000258m
  H2O + Long-linear-glucans <=> Short-glucans
  H2O + Starch <=> Large-branched-glucans
Starch debranching enzyme, pullulanase (EC 3.2.1.142)
  genes: Si011852m, Si013108m
  H2O + Large-branched-glucans <=> Long-linear-glucans
Alpha-glucosidase (EC 3.2.1.20)
  genes: Si028815m
  H2O + alpha-Maltose <=> 2 alpha-D-Glucose
Phosphoglucan phosphatase DSP4/SEX4 (EC 3.1.3.-)
  genes: Si035550m
  H2O + 6-Phosphogluco-Amylopectins <=> Phosphate + CPD-13198
Starch debranching enzyme, isoamylase (EC 3.2.1.68)
  genes: Si013277m, Si029005m
  H2O + Branched-Unphos-Amylopectin-Tails <=> Amylopectin + Linear-Malto-Oligosaccharides

PlantSEED subsystem: Starch degradation.
Class: Carbohydrates
MetaCyc pathways covered: starch degradation II